A KEGG organism pathway
Organism: Prosthecochloris sp. GSB1 (Prokaryotes > Bacteria > Chlorobiota > Prosthecochloris)
Projected from a reference pathway through KEGG orthologs, so not all of it need apply to this organism.

Interactions and regulation (reference wiring, genes placed by orthology):
Key: -> activation, -| inhibition, => induced expression, =| repressed expression, --- binding, -+- dissociation, ..> indirect effect, -/- lost interaction, ... state change.
ptsP -> CHL67_10935 [ptsH] (phosphorylation)
CHL67_10935 [ptsH] -> CHL67_02020 [fruB] (phosphorylation)

Genes:
ptsP (CHL67_01785): phosphoenolpyruvate--protein phosphotransferase [K08483; EC 2.7.3.9]
CHL67_02020: PTS sugar transporter subunit IIA [K02768; EC 2.7.1.202]
CHL67_10935: phosphocarrier protein HPr [K02784]

Compounds on the reference map, across all species:
Pyruvate; D-Glucose; Ascorbate; Phosphoenolpyruvate; Sucrose; D-Glucose 6-phosphate; D-Fructose; D-Galactose; N-Acetyl-D-glucosamine; D-Mannose; Cellobiose; Maltose; Lactose; D-Mannose 6-phosphate; D-Glucosamine; D-Glucosamine 6-phosphate; D-Fructose 1,6-bisphosphate; N-Acetyl-D-glucosamine 6-phosphate; Mannitol; D-Mannitol 1-phosphate; alpha,alpha'-Trehalose 6-phosphate; Nitrogen; D-Sorbitol; alpha,alpha-Trehalose; D-Fructose 1-phosphate; Sorbitol 6-phosphate; D-Galactose 6-phosphate; N-Acetyl-D-galactosamine; Salicin; Sorbose; Chitobiose; Galactitol; D-Glucoside; D-Galactosamine; N-Acetylmuramate; Sorbose 1-phosphate; Maltose 6'-phosphate; 2-Amino-2-deoxy-D-gluconate; 6-Phospho-beta-D-glucosyl-(1,4)-D-glucose; Lactose 6'-phosphate; Arbutin; Arbutin 6-phosphate; Salicin 6-phosphate; Galactitol 1-phosphate; N-Acetyl-D-galactosamine 6-phosphate; D-Galactosamine 6-phosphate; 2-O-(alpha-D-Mannosyl)-D-glycerate; L-Ascorbate 6-phosphate; Fructoselysine; Fructoselysine 6-phosphate; Sucrose 6-phosphate; N-Acetylmuramic acid 6-phosphate; 2-O-(6-Phospho-alpha-mannosyl)-D-glycerate; D-Glucosaminate-6-phosphate; Glucoselysine; Glucoselysine-6-phosphate; N,N'-Diacetylchitobiose 6'-phosphate

The pathway described above: Phosphotransferase system (PTS) - Prosthecochloris sp. GSB1
KEGG pathway pros02060
Class: Environmental Information Processing > Membrane transport

The phosphoenolpyruvate (PEP)-dependent phosphotransferase system (PTS) is a major mechanism used by bacteria for uptake of carbohydrates, particularly hexoses, hexitols, and disaccharides, where the source of energy is from PEP. The PTS consists of two general components, enzyme I (EI) and histidine phosphocarrier protein (HPr), and of membrane-bound sugar specific permeases (enzymes II). Each enzyme II (EII) complex consists of one or two hydrophobic integral membrane domains (domains C and D) and two hydrophilic domains (domains A and B). EII complexes may exist as distinct proteins or as a single multidomain protein. The PTS catalyzes the uptake of carbohydrates and their conversion into their respective phosphoesters during transport. There are four successive phosphoryl transfers in the PTS. Initial autophosphorylation of EI, using PEP as a substrate, is followed by transfer of the phosphoryl group from EI to HPr. EIIA catalyzes the self-phosphoryl transfer from HPr after which the phosphoryl group is transferred to histidine or cysteine residues of EIIB. The sugar is transported through the membrane-bound EIIC and is phosphorylated by the appropriate sugar-specific EIIB.

Related pathways:
Fructose and mannose metabolism
